MapMan bin: Enzyme classification > EC_2 transferases
Species: Eucalyptus grandis
Database: MapMan bin assignment (PLAZA 5.0)
Identifier: 50.2
Parent bin: Enzyme classification
Child terms with annotated genes: Enzyme classification > EC_2 transferases > EC_2.1 transferase transferring one-carbon group (143); Enzyme classification > EC_2 transferases > EC_2.2 transferase transferring aldehyde or ketonic group (1); Enzyme classification > EC_2 transferases > EC_2.3 acyltransferase (127); Enzyme classification > EC_2 transferases > EC_2.4 glycosyltransferase (368); Enzyme classification > EC_2 transferases > EC_2.5 transferase transferring alkyl or aryl group, other than methyl group (13); Enzyme classification > EC_2 transferases > EC_2.7 transferase transferring phosphorus-containing group (879); Enzyme classification > EC_2 transferases > EC_2.8 transferase transferring sulfur-containing group (32)

Enzyme classification > EC_2 transferases > EC_2.1 transferase transferring one-carbon group (143):
Eucgr.A01880 LOC104445225 LOC104423989 LOC104441017 LOC104433048 LOC104440915 LOC104429544 LOC104422278 LOC104422046 LOC104453453 LOC104424880 LOC104453310 LOC104416154 Eucgr.G01635 Eucgr.E02635 LOC104441090 LOC104427218 LOC104416158 LOC104430849 LOC104417513 LOC104440502 LOC104419711 Eucgr.E03146 LOC104414520 LOC104445224
Eucgr.H00356 Eucgr.K02255 LOC104429542 LOC104424879 Eucgr.L01416 Eucgr.L01645 LOC104417751 LOC104424878 Eucgr.H03086 LOC104445601 Eucgr.D02001 LOC104453648 LOC104414705 Eucgr.G00020 LOC104451727 LOC104429545 LOC104455565 Eucgr.G01632 LOC104446031 Eucgr.E03877 Eucgr.G01634 Eucgr.E03210 Eucgr.H02535 Eucgr.E03341 LOC104430810
LOC104427643 Eucgr.E02637 LOC104437090 LOC104452413 LOC104429247 LOC104445297 LOC120296110 Eucgr.E00610 Eucgr.I00584 LOC104414703 LOC104417306 LOC104414699 Eucgr.A01875 Eucgr.H00348 Eucgr.E03339 Eucgr.C03684 Eucgr.L03589 LOC104440294 LOC104453300 LOC104456955 LOC104453867 Eucgr.H03333 LOC104429043 Eucgr.K00949 LOC104427645
LOC104441025 LOC104457026 LOC104440482 Eucgr.G01930 LOC104414704 LOC104433184 LOC104454457 LOC104414701 LOC104450510 Eucgr.I02810 Eucgr.H00350 LOC104425414 Eucgr.H03344 Eucgr.H00349 Eucgr.C03932 Eucgr.L01646 LOC104452409 LOC104425823 LOC104417313 Eucgr.L01321 LOC104424883 Eucgr.H03922 LOC104449527 LOC104453308 Eucgr.K00956
LOC104447825 LOC104417307 Eucgr.E04305 LOC104440491 LOC104425413 Eucgr.L01687 Eucgr.C03667 Eucgr.E00362 LOC104456234 LOC104416159 Eucgr.B02685 LOC104445600 LOC104453452 LOC104425817 LOC104456966 Eucgr.A01394 LOC104417314 LOC104456937 LOC104449528 LOC104435499 Eucgr.K02256 LOC104415145 LOC104415146 Eucgr.C03939 LOC104449526
LOC104435431 Eucgr.H03334 Eucgr.E02638 Eucgr.H00354 LOC104422124 LOC104429250 LOC104433183 LOC104417309 LOC104444139 Eucgr.G03130 LOC104445226 Eucgr.J02466 LOC104424882 LOC104441081 LOC104456977 LOC104429802 LOC104414519 LOC104453650

Enzyme classification > EC_2 transferases > EC_2.2 transferase transferring aldehyde or ketonic group (1):
- LOC104441884 (transaldolase)

Enzyme classification > EC_2 transferases > EC_2.3 acyltransferase (127):
- Eucgr.E02701
- LOC104447878 (uncharacterized acetyltransferase At3g50280)
- LOC104424840 (coumaroyl-CoA:anthocyanidin 3-O-glucoside-6''-O-coumaroyltransferase 1)
- Eucgr.G00924
- LOC104423593 (anthocyanidin 3-O-glucoside 6''-O-acyltransferase)
- LOC104433451 (stemmadenine O-acetyltransferase)
- LOC104451140 (uncharacterized acetyltransferase At3g50280)
- LOC104455391 (acetyl-CoA-benzylalcohol acetyltransferase)
- Eucgr.L01809
- Eucgr.G01524
- Eucgr.L03768
- LOC104435652 (stemmadenine O-acetyltransferase)
- LOC104430461 (stemmadenine O-acetyltransferase)
- LOC104430569 (salutaridinol 7-O-acetyltransferase)
- LOC104443845 (BAHD acyltransferase At5g47980)
- Eucgr.G00900
- Eucgr.C02399
- LOC104456583 (acetyl-CoA acetyltransferase, cytosolic 1)
- Eucgr.L01180
- LOC104449243 (lecithin-cholesterol acyltransferase-like 1)
- Eucgr.B03226
- LOC104416190 (vinorine synthase)
- LOC104443854 (BAHD acyltransferase BIA1)
- LOC104435603 (stemmadenine O-acetyltransferase)
- LOC104427024 (benzyl alcohol O-benzoyltransferase)
- LOC104424839 (coumaroyl-CoA:anthocyanidin 3-O-glucoside-6''-O-coumaroyltransferase 1)
- Eucgr.L01435
- Eucgr.G01520
- LOC104433455 (stemmadenine O-acetyltransferase)
- Eucgr.F00196
- Eucgr.H02918
- LOC104455099 (omega-hydroxypalmitate O-feruloyl transferase)
- LOC104439674 (stemmadenine O-acetyltransferase)
- Eucgr.L01233
- Eucgr.L03415
- LOC104446199 (alcohol acyl transferase 1)
- Eucgr.F01760
- LOC104423289 (coniferyl alcohol acyltransferase)
- LOC104446197 (methanol O-anthraniloyltransferase)
- LOC104434025 (agmatine hydroxycinnamoyltransferase 1)
- LOC104446196 (alcohol acyl transferase 1)
- LOC104454573 (omega-hydroxypalmitate O-feruloyl transferase)
- LOC104451143 (uncharacterized acetyltransferase At3g50280)
- LOC104437417 (stemmadenine O-acetyltransferase)
- Eucgr.G00822
- Eucgr.B03221
- Eucgr.F01762
- LOC104455135 (acetyl-CoA-benzylalcohol acetyltransferase)
- LOC104446198 (alcohol acyl transferase 1)
- LOC104453243 (acetyl-CoA-benzylalcohol acetyltransferase)
- Eucgr.A00246
- LOC104451705 (probable flavin-containing monooxygenase 1)
- Eucgr.L01181
- LOC104448934 (fatty alcohol:caffeoyl-CoA acyltransferase)
- LOC104424838 (coumaroyl-CoA:anthocyanidin 3-O-glucoside-6''-O-coumaroyltransferase 1)
- LOC104455136 (acetyl-CoA-benzylalcohol acetyltransferase)
- LOC104455396 (acetyl-CoA-benzylalcohol acetyltransferase)
- LOC104417761 (BAHD acyltransferase BIA1)
- LOC104451703 (stemmadenine O-acetyltransferase)
- LOC104455397 (acetyl-CoA-benzylalcohol acetyltransferase)
- LOC104452880 (acetyl-CoA-benzylalcohol acetyltransferase)
- Eucgr.H04683
- Eucgr.G00928
- Eucgr.F04371
- LOC104439652 (stemmadenine O-acetyltransferase)
- LOC104439666 (stemmadenine O-acetyltransferase)
- Eucgr.L02810
- LOC104448785 (alcohol acyltransferase 9)
- LOC104439641 (stemmadenine O-acetyltransferase)
- LOC104455140 (acetyl-CoA-benzylalcohol acetyltransferase)
- LOC104433449 (stemmadenine O-acetyltransferase)
- LOC104415722 (stemmadenine O-acetyltransferase)
- LOC104415720 ((13S,14R)-1,13-dihydroxy-N-methylcanadine 13-O-acetyltransferase AT1)
- LOC104418355 (coumaroyl-CoA:anthocyanidin 3-O-glucoside-6''-O-coumaroyltransferase 2)
- LOC104429612 (coniferyl alcohol acyltransferase)
- Eucgr.L03541
- LOC104416193 (stemmadenine O-acetyltransferase)
- LOC104420800 (coniferyl alcohol acyltransferase)
- LOC104417171 (omega-hydroxypalmitate O-feruloyl transferase)
- LOC104455389 (acetyl-CoA-benzylalcohol acetyltransferase)
- LOC104439643 (stemmadenine O-acetyltransferase)
- LOC104429341 (benzyl alcohol O-benzoyltransferase)
- Eucgr.G00931
- LOC104423288 (coniferyl alcohol acyltransferase)
- LOC104439649 (stemmadenine O-acetyltransferase)
- LOC104452840 (omega-hydroxypalmitate O-feruloyl transferase)
- Eucgr.C01081
- LOC104452878 (acetyl-CoA-benzylalcohol acetyltransferase)
- LOC104429571 (stemmadenine O-acetyltransferase)
- LOC104439667 (stemmadenine O-acetyltransferase)
- LOC104439645 (stemmadenine O-acetyltransferase)
- LOC104439893 (protein ECERIFERUM 26-like)
- LOC104446192 (alcohol acyl transferase 1)
- LOC104455132 (acetyl-CoA-benzylalcohol acetyltransferase)
- LOC104430095 (acetyl-CoA-benzylalcohol acetyltransferase-like)
- LOC104421212 (omega-hydroxypalmitate O-feruloyl transferase)
- Eucgr.L00759
- LOC104441955 (putrescine hydroxycinnamoyltransferase 2)
- LOC104415721 (BAHD acyltransferase At5g47980)
- LOC104455134 (acetyl-CoA-benzylalcohol acetyltransferase)
- LOC104447876 (uncharacterized acetyltransferase At3g50280)
- LOC104433453 (stemmadenine O-acetyltransferase)
- Eucgr.G01521
- LOC104444197 (coniferyl alcohol acyltransferase)
- Eucgr.G00918
- LOC104448919 (stemmadenine O-acetyltransferase)
- LOC104451145 (uncharacterized acetyltransferase At3g50280)
- Eucgr.K00903
- Eucgr.D01509
- LOC104431197 (acetyl-CoA-benzylalcohol acetyltransferase-like)
- LOC104439650 (stemmadenine O-acetyltransferase)
- LOC104433450 (stemmadenine O-acetyltransferase)
- LOC104435605 (stemmadenine O-acetyltransferase)
- LOC104455130 (acetyl-CoA-benzylalcohol acetyltransferase)
- LOC104455394 (acetyl-CoA-benzylalcohol acetyltransferase)
- LOC104455048 (omega-hydroxypalmitate O-feruloyl transferase)
- Eucgr.F00197
- Eucgr.H00425
- Eucgr.L02882
- Eucgr.L01904
- Eucgr.D01637
- LOC104455395 (acetyl-CoA-benzylalcohol acetyltransferase)
- LOC104448916 (stemmadenine O-acetyltransferase)
- Eucgr.G00511
- Eucgr.L01927
- Eucgr.L02250
- Eucgr.L02998

Enzyme classification > EC_2 transferases > EC_2.4 glycosyltransferase (368):
Eucgr.A00893 Eucgr.A00917 Eucgr.A00930 Eucgr.A00943 Eucgr.A01595 Eucgr.A02699 Eucgr.A02712 Eucgr.B00411 Eucgr.B00652 Eucgr.C00177 Eucgr.C00179 Eucgr.C00854 Eucgr.C00856 Eucgr.C00861 Eucgr.C00863 Eucgr.C01901 Eucgr.D02354 Eucgr.E01563 Eucgr.E01564 Eucgr.E02977 Eucgr.E02978 Eucgr.F00338 Eucgr.F00339 Eucgr.F00340 Eucgr.F00342
Eucgr.F00346 Eucgr.F00348 Eucgr.F00349 Eucgr.F00350 Eucgr.F00351 Eucgr.F00352 Eucgr.F00355 Eucgr.F00432 Eucgr.G01343 Eucgr.G01344 Eucgr.G02217 Eucgr.G02262 Eucgr.G02474 Eucgr.G03012 Eucgr.H00007 Eucgr.H00270 Eucgr.H00502 Eucgr.H00695 Eucgr.H00698 Eucgr.H01242 Eucgr.H01245 Eucgr.H02446 Eucgr.H02639 Eucgr.H02730 Eucgr.H02732
Eucgr.H04760 Eucgr.H04762 Eucgr.H05050 Eucgr.I00492 Eucgr.I01121 Eucgr.I01122 Eucgr.I01123 Eucgr.I02651 Eucgr.I02654 Eucgr.J00971 Eucgr.J01006 Eucgr.J01007 Eucgr.J01869 Eucgr.J01873 Eucgr.J01874 Eucgr.J01875 Eucgr.J01968 Eucgr.K01079 Eucgr.K02512 Eucgr.K02513 Eucgr.K02515 Eucgr.K02516 Eucgr.K02716 Eucgr.L00503 Eucgr.L00504
Eucgr.L00511 Eucgr.L00512 Eucgr.L00631 Eucgr.L00632 Eucgr.L00991 Eucgr.L00994 Eucgr.L01046 Eucgr.L01241 Eucgr.L02290 Eucgr.L02355 Eucgr.L02614 Eucgr.L02697 Eucgr.L02741 Eucgr.L03088 Eucgr.L03174 Eucgr.L03210 Eucgr.L03394 Eucgr.L03642 LOC104414108 LOC104414110 LOC104414111 LOC104414239 LOC104414247 LOC104414252 LOC104414253
LOC104414254 LOC104414255 LOC104414256 LOC104414257 LOC104415350 LOC104415359 LOC104415772 LOC104415773 LOC104415774 LOC104415776 LOC104416050 LOC104416137 LOC104416255 LOC104416285 LOC104416315 LOC104416462 LOC104417079 LOC104417081 LOC104417085 LOC104417086 LOC104418307 LOC104418410 LOC104418467 LOC104418694 LOC104418707
LOC104418926 LOC104418935 LOC104418948 LOC104419770 LOC104419896 LOC104419899 LOC104420130 LOC104420372 LOC104420503 LOC104420799 LOC104420839 LOC104420849 LOC104420852 LOC104421271 LOC104421553 LOC104421705 LOC104421706 LOC104421707 LOC104421708 LOC104421709 LOC104421730 LOC104421734 LOC104422221 LOC104422353 LOC104422354
LOC104422355 LOC104422357 LOC104422358 LOC104422361 LOC104422362 LOC104422395 LOC104422432 LOC104422435 LOC104422436 LOC104422439 LOC104422441 LOC104422882 LOC104423260 LOC104423514 LOC104423524 LOC104423526 LOC104423527 LOC104423595 LOC104424206 LOC104424207 LOC104424208 LOC104424209 LOC104424824 LOC104424971 LOC104425173
LOC104425904 LOC104425905 LOC104425907 LOC104425908 LOC104426383 LOC104427609 LOC104427724 LOC104427796 LOC104427824 LOC104428524 LOC104428542 LOC104428552 LOC104428555 LOC104428558 LOC104428639 LOC104428678 LOC104428680 LOC104428681 LOC104428682 LOC104429066 LOC104429144 LOC104430579 LOC104430978 LOC104431435 LOC104432677
LOC104432678 LOC104432905 LOC104432928 LOC104433015 LOC104433050 LOC104433089 LOC104433537 LOC104433548 LOC104433727 LOC104433734 LOC104433744 LOC104433752 LOC104433767 LOC104433788 LOC104433797 LOC104433805 LOC104433810 LOC104433819 LOC104433834 LOC104433846 LOC104433855 LOC104433865 LOC104433880 LOC104433885 LOC104433895
LOC104433983 LOC104433984 LOC104433985 LOC104433989 LOC104434071 LOC104434109 LOC104434110 LOC104434111 LOC104434112 LOC104435534 LOC104435727 LOC104435963 LOC104435966 LOC104435967 LOC104435971 LOC104435972 LOC104435973 LOC104435976 LOC104435989 LOC104436457 LOC104436972 LOC104437110 LOC104437113 LOC104437114 LOC104437115
LOC104437322 LOC104438072 LOC104438254 LOC104438931 LOC104438941 LOC104438950 LOC104438959 LOC104439013 LOC104439014 LOC104439059 LOC104439644 LOC104440166 LOC104440168 LOC104440506 LOC104440655 LOC104440656 LOC104440657 LOC104440881 LOC104441358 LOC104441382 LOC104441410 LOC104441732 LOC104441739 LOC104441748 LOC104442050
LOC104442159 LOC104442160 LOC104442161 LOC104442368 LOC104443220 LOC104443500 LOC104443529 LOC104444048 LOC104444242 LOC104444243 LOC104444244 LOC104444426 LOC104444427 LOC104445309 LOC104445829 LOC104445830 LOC104447960 LOC104447964 LOC104447967 LOC104448017 LOC104448026 LOC104448036 LOC104448046 LOC104448052 LOC104448062
LOC104448080 LOC104448089 LOC104448101 LOC104448112 LOC104448122 LOC104448133 LOC104448735 LOC104449844 LOC104449845 LOC104450111 LOC104450338 LOC104450339 LOC104450340 LOC104450341 LOC104450342 LOC104450343 LOC104450344 LOC104452071 LOC104453046 LOC104453051 LOC104453137 LOC104453140 LOC104453512 LOC104453636 LOC104453740
LOC104453741 LOC104453868 LOC104453891 LOC104454338 LOC104454351 LOC104454352 LOC104454353 LOC104454354 LOC104454356 LOC104454455 LOC104454489 LOC104454662 LOC104455516 LOC104455661 LOC104455688 LOC104455732 LOC104455894 LOC104455895 LOC104455994 LOC104456153 LOC104456175 LOC104456177 LOC104456178 LOC104456179 LOC104456181
LOC104456185 LOC104456289 LOC104456291 LOC104456292 LOC104456294 LOC104456417 LOC104456465 LOC104456466 LOC104456469 LOC104456505 LOC104456533 LOC104456851 LOC104456852 LOC104456853 LOC104456855 LOC108955491 LOC108956024 LOC120286236

Enzyme classification > EC_2 transferases > EC_2.5 transferase transferring alkyl or aryl group, other than methyl group (13):
- LOC104421269 (tRNA dimethylallyltransferase 2)
- LOC104425310 (S-sulfo-L-cysteine synthase (O-acetyl-L-serine-dependent), chloroplastic)
- LOC104443429 (bifunctional L-3-cyanoalanine synthase/cysteine synthase 1, mitochondrial)
- LOC104444863 (solanesyl diphosphate synthase 3, chloroplastic/mitochondrial)
- LOC104415475 (cysteine synthase)
- LOC104418481 (spermidine synthase 1)
- LOC104421270 (tRNA dimethylallyltransferase 2)
- LOC104428608 (squalene synthase)
- Eucgr.L03163
- LOC104438918 (spermidine synthase 2)
- LOC104415469 (cysteine synthase)
- LOC104448519 (tRNA dimethylallyltransferase 9)
- Eucgr.H03465

Enzyme classification > EC_2 transferases > EC_2.7 transferase transferring phosphorus-containing group (879):
Eucgr.A00090, Eucgr.A00278, Eucgr.A00554, Eucgr.A00737, Eucgr.A01334, Eucgr.A01345, Eucgr.A01349, Eucgr.A01482, Eucgr.A01864, Eucgr.A01935, Eucgr.A01944, Eucgr.A01946, Eucgr.A02050, Eucgr.A02055, Eucgr.A02060, Eucgr.A02271, Eucgr.A02283, Eucgr.B00236, Eucgr.B00237, Eucgr.B00752, Eucgr.B00766, Eucgr.B00775, Eucgr.B00781, Eucgr.B00790, Eucgr.B00791,
Eucgr.B00793, Eucgr.B00801, Eucgr.B00809, Eucgr.B00810, Eucgr.B00814, Eucgr.B00832, Eucgr.B00917, Eucgr.B01045, Eucgr.B01047, Eucgr.B01434, Eucgr.B02605, Eucgr.B02606, Eucgr.B02828, Eucgr.B02830, Eucgr.B02831, Eucgr.B02835, Eucgr.B02839, Eucgr.B02846, Eucgr.B02847, Eucgr.B02979, Eucgr.B02984, Eucgr.B02986, Eucgr.B02996, Eucgr.B03650, Eucgr.B03741,
Eucgr.C00048, Eucgr.C00264, Eucgr.C00387, Eucgr.C00389, Eucgr.C00390, Eucgr.C00565, Eucgr.C00711, Eucgr.C00717, Eucgr.C00966, Eucgr.C00970, Eucgr.C01183, Eucgr.C01475, Eucgr.C01503, Eucgr.C01522, Eucgr.C01539, Eucgr.C01543, Eucgr.C01547, Eucgr.C01565, Eucgr.C01757, Eucgr.C01822, Eucgr.C01824, Eucgr.C01826, Eucgr.C01932, Eucgr.C02083, Eucgr.C02364,
Eucgr.C02379, Eucgr.C02382, Eucgr.C02489, Eucgr.C02543, Eucgr.C02809, Eucgr.C03007, Eucgr.C03088, Eucgr.C03285, Eucgr.C03360, Eucgr.C03670, Eucgr.C03671, Eucgr.C03675, Eucgr.C03677, Eucgr.C03678, Eucgr.C03679, Eucgr.C03686, Eucgr.C03737, Eucgr.C03740, Eucgr.C03748, Eucgr.C03754, Eucgr.C03755, Eucgr.C03758, Eucgr.C03825, Eucgr.C03826, Eucgr.C03832,
Eucgr.C03835, Eucgr.C03837, Eucgr.C03925, Eucgr.C03926, Eucgr.C03938, Eucgr.C03942, Eucgr.C04326, Eucgr.C04328, Eucgr.C04329, Eucgr.C04344, Eucgr.C04345, Eucgr.C04351, Eucgr.C04352, Eucgr.C04356, Eucgr.C04358, Eucgr.C04367, Eucgr.C04369, Eucgr.D00139, Eucgr.D00441, Eucgr.D00453, Eucgr.D00456, Eucgr.D00464, Eucgr.D00567, Eucgr.D00791, Eucgr.D00797,
Eucgr.D00821, Eucgr.D00828, Eucgr.D00834, Eucgr.D00838, Eucgr.D00846, Eucgr.D00890, Eucgr.D00897, Eucgr.D00899, Eucgr.D00901, Eucgr.D00903, Eucgr.D00905, Eucgr.D00913, Eucgr.D00914, Eucgr.D00915, Eucgr.D00919, Eucgr.D00922, Eucgr.D01378, Eucgr.D01551, Eucgr.D01557, Eucgr.D02297, Eucgr.D02300, Eucgr.E00156, Eucgr.E00507, Eucgr.E00589, Eucgr.E00590,
Eucgr.E00591, Eucgr.E00604, Eucgr.E00606, Eucgr.E00616, Eucgr.E01789, Eucgr.E01822, Eucgr.E01830, Eucgr.E02032, Eucgr.E02371, Eucgr.E02438, Eucgr.E02440, Eucgr.E02443, Eucgr.E02445, Eucgr.E02447, Eucgr.E02984, Eucgr.E02992, Eucgr.E02999, Eucgr.E03008, Eucgr.E03013, Eucgr.E03019, Eucgr.E03027, Eucgr.E03044, Eucgr.E03045, Eucgr.E03122, Eucgr.E03143,
Eucgr.E03300, Eucgr.E03457, Eucgr.E03542, Eucgr.E03547, Eucgr.E03580, Eucgr.E03634, Eucgr.E03655, Eucgr.E03660, Eucgr.E03664, Eucgr.E03666, Eucgr.E03719, Eucgr.E03726, Eucgr.E03731, Eucgr.E03732, Eucgr.E03739, Eucgr.E03740, Eucgr.E03757, Eucgr.E03767, Eucgr.E03786, Eucgr.E03787, Eucgr.E03789, Eucgr.E03792, Eucgr.E03933, Eucgr.E04125, Eucgr.E04128,
Eucgr.E04130, Eucgr.E04150, Eucgr.E04169, Eucgr.E04171, Eucgr.E04175, Eucgr.E04179, Eucgr.E04180, Eucgr.E04193, Eucgr.E04372, Eucgr.F00167, Eucgr.F00618, Eucgr.F00842, Eucgr.F00858, Eucgr.F00868, Eucgr.F00871, Eucgr.F00961, Eucgr.F01015, Eucgr.F01027, Eucgr.F01034, Eucgr.F01035, Eucgr.F01047, Eucgr.F01055, Eucgr.F01341, Eucgr.F01349, Eucgr.F01352,
Eucgr.F01796, Eucgr.F01843, Eucgr.F01923, Eucgr.F02094, Eucgr.F02096, Eucgr.F02097, Eucgr.F02099, Eucgr.F02103, Eucgr.F02118, Eucgr.F02290, Eucgr.F02294, Eucgr.F02341, Eucgr.F02410, Eucgr.F02415, Eucgr.F02421, Eucgr.F02510, Eucgr.F02512, Eucgr.F02601, Eucgr.F02643, Eucgr.F02764, Eucgr.F02803, Eucgr.F02807, Eucgr.F03111, Eucgr.F03373, Eucgr.F03377,
Eucgr.F04081, Eucgr.F04082, Eucgr.F04084, Eucgr.F04200, Eucgr.F04299, Eucgr.F04393, Eucgr.F04396, Eucgr.F04437, Eucgr.G00088, Eucgr.G00161, Eucgr.G00190, Eucgr.G00469, Eucgr.G00600, Eucgr.G00623, Eucgr.G00630, Eucgr.G00631, Eucgr.G00632, Eucgr.G00672, Eucgr.G00758, Eucgr.G00764, Eucgr.G00944, Eucgr.G01149, Eucgr.G01167, Eucgr.G01169, Eucgr.G01178,
Eucgr.G01180, Eucgr.G01424, Eucgr.G01898, Eucgr.G02254, Eucgr.G02273, Eucgr.G02274, Eucgr.G02282, Eucgr.G02287, Eucgr.G02289, Eucgr.G02294, Eucgr.G02300, Eucgr.G02930, Eucgr.G02984, Eucgr.G02985, Eucgr.G03050, Eucgr.H00061, Eucgr.H00362, Eucgr.H00418, Eucgr.H00660, Eucgr.H01366, Eucgr.H01549, Eucgr.H01554, Eucgr.H01556, Eucgr.H01559, Eucgr.H01563,
Eucgr.H01570, Eucgr.H01574, Eucgr.H01576, Eucgr.H01578, Eucgr.H01579, Eucgr.H01582, Eucgr.H01646, Eucgr.H01867, Eucgr.H02301, Eucgr.H02417, Eucgr.H02419, Eucgr.H02483, Eucgr.H02618, Eucgr.H03801, Eucgr.H03818, Eucgr.H04149, Eucgr.H04243, Eucgr.H04246, Eucgr.H04299, Eucgr.H04300, Eucgr.H04803, Eucgr.H04919, Eucgr.H04921, Eucgr.H04922, Eucgr.H04927,
Eucgr.H05031, Eucgr.H05095, Eucgr.I00181, Eucgr.I00453, Eucgr.I00477, Eucgr.I00485, Eucgr.I00686, Eucgr.I00762, Eucgr.I00775, Eucgr.I01932, Eucgr.I02251, Eucgr.I02256, Eucgr.J00704, Eucgr.J01984, Eucgr.J02379, Eucgr.J02545, Eucgr.J02661, Eucgr.J02672, Eucgr.J02674, Eucgr.J02684, Eucgr.J02706, Eucgr.J02712, Eucgr.J02713, Eucgr.J02813, Eucgr.J02863,
Eucgr.J02894, Eucgr.J02898, Eucgr.J02902, Eucgr.J02904, Eucgr.J02908, Eucgr.J02920, Eucgr.J02923, Eucgr.J02925, Eucgr.J02965, Eucgr.J03095, Eucgr.K00004, Eucgr.K00016, Eucgr.K00021, Eucgr.K00031, Eucgr.K00034, Eucgr.K00346, Eucgr.K00353, Eucgr.K00354, Eucgr.K00360, Eucgr.K00361, Eucgr.K00367, Eucgr.K00369, Eucgr.K00437, Eucgr.K00441, Eucgr.K00488,
Eucgr.K00491, Eucgr.K00494, Eucgr.K00502, Eucgr.K00504, Eucgr.K00513, Eucgr.K00517, Eucgr.K00520, Eucgr.K00524, Eucgr.K00525, Eucgr.K00526, Eucgr.K00535, Eucgr.K00536, Eucgr.K00542, Eucgr.K01113, Eucgr.K01117, Eucgr.K01118, Eucgr.K01119, Eucgr.K01148, Eucgr.K01167, Eucgr.K01181, Eucgr.K01410, Eucgr.K01414, Eucgr.K01438, Eucgr.K01447, Eucgr.K01595,
Eucgr.K01729, Eucgr.K01771, Eucgr.K01990, Eucgr.K02176, Eucgr.K02366, Eucgr.K02381, Eucgr.K02403, Eucgr.K02564, Eucgr.K02588, Eucgr.K03068, Eucgr.K03100, Eucgr.K03221, Eucgr.K03224, Eucgr.K03225, Eucgr.K03226, Eucgr.L00034, Eucgr.L00204, Eucgr.L00223, Eucgr.L00286, Eucgr.L00309, Eucgr.L00381, Eucgr.L00464, Eucgr.L00475, Eucgr.L00480, Eucgr.L00522,
Eucgr.L00524, Eucgr.L00529, Eucgr.L00530, Eucgr.L00531, Eucgr.L00532, Eucgr.L00558, Eucgr.L00567, Eucgr.L00571, Eucgr.L00578, Eucgr.L00983, Eucgr.L01091, Eucgr.L01119, Eucgr.L01156, Eucgr.L01158, Eucgr.L01204, Eucgr.L01210, Eucgr.L01216, Eucgr.L01229, Eucgr.L01413, Eucgr.L01420, Eucgr.L01439, Eucgr.L01479, Eucgr.L01498, Eucgr.L01530, Eucgr.L01556,
Eucgr.L01596, Eucgr.L01597, Eucgr.L01669, Eucgr.L01772, Eucgr.L01797, Eucgr.L01837, Eucgr.L01964, Eucgr.L01986, Eucgr.L02004, Eucgr.L02058, Eucgr.L02204, Eucgr.L02282, Eucgr.L02352, Eucgr.L02368, Eucgr.L02375, Eucgr.L02404, Eucgr.L02457, Eucgr.L02458, Eucgr.L02502, Eucgr.L02612, Eucgr.L02638, Eucgr.L02739, Eucgr.L02746, Eucgr.L02864, Eucgr.L02931,
Eucgr.L02963, Eucgr.L02972, Eucgr.L03000, Eucgr.L03058, Eucgr.L03150, Eucgr.L03209, Eucgr.L03309, Eucgr.L03341, Eucgr.L03398, Eucgr.L03452, Eucgr.L03460, Eucgr.L03470, Eucgr.L03591, Eucgr.L03641, Eucgr.L03704, Eucgr.L03727, Eucgr.L03744, Eucgr.L03752, LOC104414483, LOC104414490, LOC104414518, LOC104415412, LOC104415648, LOC104415861, LOC104415866,
LOC104416366, LOC104416499, LOC104416576, LOC104416581, LOC104416582, LOC104416593, LOC104416595, LOC104416600, LOC104416604, LOC104417022, LOC104417063, LOC104417320, LOC104417627, LOC104417630, LOC104417633, LOC104417844, LOC104417848, LOC104417852, LOC104417854, LOC104418204, LOC104418337, LOC104419622, LOC104419964, LOC104419986, LOC104420142,
LOC104420166, LOC104420168, LOC104420228, LOC104420232, LOC104420339, LOC104420544, LOC104420673, LOC104420684, LOC104420755, LOC104420758, LOC104420785, LOC104420869, LOC104421283, LOC104421609, LOC104421724, LOC104421726, LOC104421827, LOC104422114, LOC104422649, LOC104422940, LOC104422974, LOC104423049, LOC104423056, LOC104423325, LOC104423326,
LOC104423330, LOC104423767, LOC104423778, LOC104423831, LOC104424052, LOC104424062, LOC104424063, LOC104424071, LOC104424076, LOC104424125, LOC104424136, LOC104424137, LOC104424147, LOC104424151, LOC104424155, LOC104424156, LOC104424165, LOC104424484, LOC104424486, LOC104424489, LOC104424490, LOC104424494, LOC104424496, LOC104424558, LOC104424563,
LOC104424594, LOC104424599, LOC104424619, LOC104424754, LOC104425000, LOC104425002, LOC104425016, LOC104425347, LOC104425351, LOC104425353, LOC104425354, LOC104425368, LOC104425378, LOC104425415, LOC104425669, LOC104425724, LOC104425822, LOC104425846, LOC104425855, LOC104426677, LOC104426907, LOC104426911, LOC104426992, LOC104426996, LOC104427010,
LOC104427016, LOC104427017, LOC104427038, LOC104427042, LOC104427043, LOC104427055, LOC104427057, LOC104427061, LOC104427072, LOC104427270, LOC104427277, LOC104427280, LOC104427284, LOC104427286, LOC104427338, LOC104427415, LOC104427431, LOC104427435, LOC104427476, LOC104427520, LOC104427521, LOC104427630, LOC104428058, LOC104428218, LOC104428219,
LOC104428567, LOC104428571, LOC104428611, LOC104429271, LOC104429314, LOC104429317, LOC104429318, LOC104429347, LOC104429364, LOC104429365, LOC104429479, LOC104429550, LOC104429577, LOC104429580, LOC104429655, LOC104429656, LOC104429750, LOC104429861, LOC104430144, LOC104430149, LOC104430205, LOC104430207, LOC104430221, LOC104430222, LOC104430690,
LOC104431399, LOC104431911, LOC104432560, LOC104432571, LOC104432607, LOC104432656, LOC104433373, LOC104433725, LOC104433809, LOC104433943, LOC104434429, LOC104434443, LOC104435300, LOC104435473, LOC104435486, LOC104435490, LOC104435516, LOC104435549, LOC104435550, LOC104435658, LOC104435659, LOC104435886, LOC104436116, LOC104436117, LOC104436119,
LOC104436121, LOC104436532, LOC104437274, LOC104437483, LOC104437688, LOC104437849, LOC104437893, LOC104437902, LOC104438055, LOC104438273, LOC104438276, LOC104438289, LOC104438600, LOC104438604, LOC104438655, LOC104438838, LOC104438840, LOC104438847, LOC104438940, LOC104439100, LOC104439207, LOC104439208, LOC104439209, LOC104439573, LOC104439687,
LOC104439708, LOC104440025, LOC104440055, LOC104440297, LOC104440340, LOC104440532, LOC104440542, LOC104440552, LOC104440553, LOC104440555, LOC104440556, LOC104440572, LOC104440878, LOC104441004, LOC104441034, LOC104441133, LOC104441139, LOC104441144, LOC104441164, LOC104441225, LOC104442104, LOC104442117, LOC104442248, LOC104442491, LOC104442697,
LOC104442698, LOC104442711, LOC104442730, LOC104442733, LOC104442734, LOC104442758, LOC104442762, LOC104442866, LOC104443044, LOC104443798, LOC104443801, LOC104443802, LOC104443810, LOC104443812, LOC104444418, LOC104444424, LOC104444434, LOC104444445, LOC104444513, LOC104444729, LOC104444860, LOC104444861, LOC104444862, LOC104444865, LOC104445153,
LOC104445354, LOC104445464, LOC104445491, LOC104445645, LOC104445682, LOC104445753, LOC104445755, LOC104445930, LOC104445970, LOC104446026, LOC104446190, LOC104446457, LOC104446468, LOC104446500, LOC104446502, LOC104446756, LOC104447030, LOC104447034, LOC104447043, LOC104447048, LOC104447052, LOC104447061, LOC104447065, LOC104447074, LOC104447075,
LOC104447383, LOC104447413, LOC104447421, LOC104447485, LOC104447601, LOC104447632, LOC104447638, LOC104447646, LOC104447655, LOC104447658, LOC104447661, LOC104447663, LOC104447855, LOC104448013, LOC104448280, LOC104448579, LOC104448971, LOC104449097, LOC104449155, LOC104449360, LOC104449445, LOC104449446, LOC104449512, LOC104449626, LOC104450173,
LOC104450317, LOC104450318, LOC104450639, LOC104450962, LOC104451000, LOC104451131, LOC104451714, LOC104451733, LOC104451739, LOC104451741, LOC104451742, LOC104451790, LOC104451835, LOC104451836, LOC104451840, LOC104451853, LOC104451887, LOC104451895, LOC104451918, LOC104451920, LOC104451922, LOC104451939, LOC104451983, LOC104451984, LOC104452030,
LOC104452088, LOC104452116, LOC104452129, LOC104452274, LOC104452277, LOC104452815, LOC104452939, LOC104452985, LOC104453587, LOC104453638, LOC104453688, LOC104454120, LOC104454939, LOC104455068, LOC104455169, LOC104455207, LOC104455208, LOC104455211, LOC104455215, LOC104455220, LOC104455223, LOC104455285, LOC104455436, LOC104455453, LOC104455551,
LOC104455556, LOC104455573, LOC104455673, LOC104455679, LOC104455701, LOC104455704, LOC104455852, LOC104455873, LOC104456028, LOC104456238, LOC104456379, LOC104456501, LOC104456626, LOC104457058, LOC104457292, LOC108954034, LOC108954558, LOC108955625, LOC108955936, LOC108956817, LOC108957825, LOC108958967, LOC108959421, LOC108959439, LOC108959944,
LOC120286528, LOC120290037, LOC120292091, LOC120292096

Enzyme classification > EC_2 transferases > EC_2.8 transferase transferring sulfur-containing group (32):
- Eucgr.C01951
- Eucgr.B00561
- LOC104420946 (cytosolic sulfotransferase 15)
- LOC104420949 (cytosolic sulfotransferase 15)
- LOC104423322 (cytosolic sulfotransferase 14)
- Eucgr.J00078
- LOC104433360 (cytosolic sulfotransferase 5)
- LOC104420943 (cytosolic sulfotransferase 15)
- Eucgr.C02550
- LOC104439623 (cytosolic sulfotransferase 5)
- LOC104420945 (cytosolic sulfotransferase 15)
- LOC104423318 (cytosolic sulfotransferase 15)
- Eucgr.C03136
- LOC104439738 (cytosolic sulfotransferase 12)
- LOC104423320 (cytosolic sulfotransferase 15)
- Eucgr.C01953
- LOC104437266 (cytosolic sulfotransferase 12)
- LOC104439625 (cytosolic sulfotransferase 5)
- Eucgr.L02084
- Eucgr.C01959
- LOC108960040 (cytosolic sulfotransferase 15)
- Eucgr.C01969
- Eucgr.C01964
- Eucgr.J00077
- LOC104420948 (cytosolic sulfotransferase 15)
- LOC104439737 (cytosolic sulfotransferase 12)
- LOC104421189 (lipoyl synthase, chloroplastic)
- Eucgr.C03121
- LOC104417070 (cytosolic sulfotransferase 12)
- Eucgr.C02547
- LOC104439620 (cytosolic sulfotransferase 5)
- LOC104430108 (cytosolic sulfotransferase 15)
